# Cell wall organisation > lignin > monolignol biosynthesis > caffeoyl shikimate esterase (CSE)

Organism: Brassica napus
Source: MapMan bin assignment (PLAZA 5.0)

Genes assigned to this bin (5):
A06p01640, C06p08210, C06p08230, C06p08250, C06p14280

Identifier: 21.6.1.3
Parent bin: Cell wall organisation > lignin > monolignol biosynthesis
